Organism: Marinobacter lutaoensis. Proteins placed by automatic annotation (unreviewed entries).

Sub-pathway: 3-deoxy-D-manno-octulosonate from D-ribulose 5-phosphate
Step 2 of 3: 3-deoxy-8-phosphooctulonate synthase (EC 2.5.1.55). Genes: kdsA (BTO32_15870, A0A1V2DP75)
  D-arabinose 5-phosphate + phosphoenolpyruvate + H2O = 3-deoxy-alpha-D-manno-2-octulosonate-8-phosphate + phosphate [RHEA:14053]

Pathway: 3-deoxy-D-manno-octulosonate biosynthesis (carbohydrate biosynthesis) in Marinobacter lutaoensis.
